Folate biosynthesis in Faecalibacter bovis ZY171143

Genome GCF_017948305.1 (Bacteroidota); 8 of 9 orthologous groups present.

- FolE, GTP cyclohydrolase I (COG0302; EC 3.5.4.16): J9309_RS03335 (WP_121934753.1, 225 aa)
- NIF3, GTP cyclohydrolase II (COG0327; EC 3.5.4.16): J9309_RS12670 (WP_230476250.1, 364 aa)
- PhoA, Alkaline phosphatase (COG1785; EC 3.1.3.1): J9309_RS10200 (WP_230475779.1, 473 aa)
- FolB, Dihydroneopterin aldolase (COG1539; EC 4.1.2.25): J9309_RS04205 (WP_230477269.1, 118 aa)
- FolK, 7,8-dihydro-6-hydroxymethylpterin-pyrophosphokinase (COG0801; EC 2.7.6.3): J9309_RS01310 (WP_230476654.1, 136 aa)
- FolP, Dihydropteroate synthase (COG0294; EC 2.5.1.15): J9309_RS07885 (WP_230475350.1, 276 aa)
- FolC, Folylpolyglutamate synthase/Dihydrofolate synthase (COG0285; EC 6.3.2.12;EC 6.3.2.17): J9309_RS03240 (WP_230477002.1, 406 aa)
- FolA, Dihydrofolate reductase (COG0262; EC 1.5.1.3): J9309_RS02920 (WP_230476945.1, 163 aa)
Not found in this genome: FolE2 (COG1469)
